phaeogem Pylaiella littoralis: arachidonate biosynthesis V (8-detaturase, mammals)
Organism: Pylaiella littoralis
4 reactions and 14 genes.

reaction | equation | compartment | EC | gene rule | PMID
RXN-16094 | malonyl-CoA + linoleoyl-CoA + H+ => (11Z,14Z)-3-oxoicosadienoyl-CoA + CO2 + CoA | cytosol | - | (P_littoralis_Contig75_71_1) or (P_littoralis_Contig26_91_2) or (P_littoralis_Contig174_47_1) or (P_littoralis_Contig301_28_1) or (P_littoralis_Contig175_51_6) or (P_littoralis_Contig340_50_2) or (P_littoralis_Contig505_15_3) | -
RXN-16095 | (11Z,14Z)-3-oxoicosadienoyl-CoA + NADPH + H+ => (3R,11Z,14Z)-3-hydroxyicosadienoyl-CoA + NADP+ | cytosol | - | (P_littoralis_Contig218_45_2) or (P_littoralis_Contig96_109_1) or (P_littoralis_Contig589_1_1) | -
RXN-16096 | (3R,11Z,14Z)-3-hydroxyicosadienoyl-CoA => (2E,11Z,14Z)-icosatrienoyl-CoA + H2O | cytosol | - | (P_littoralis_Contig136_22_1) or (P_littoralis_Contig779_27_1) | -
RXN-16097 | (2E,11Z,14Z)-icosatrienoyl-CoA + NADPH + H+ => (11Z,14Z)-icosadienoyl-CoA + NADP+ | cytosol | - | (P_littoralis_Contig142_78_2) or (P_littoralis_Contig23_196_3) | -